Pentose phosphate pathway in Bauldia litoralis ATCC 35022
Subsystem of EMBL GEMs Bauldia litoralis ATCC 35022, a genome-scale metabolic model of Bauldia litoralis ATCC 35022. It holds 12 reactions and 19 genes.
The model file names no subsystems; reactions are grouped by the subsystem or pathway that their identifiers have in BiGG, VMH, KEGG or MetaCyc, so a group may be only a fragment of its pathway.

reaction | equation | compartment | EC | gene rule | PMID
Glucose 6-phosphate dehydrogenase | D-Glucose 6-phosphate + NADP+ <-> 6-phospho-D-glucono-1,5-lactone + H+ + NADPH | cytosol | 1.1.1.49 | WP_090876869.1 or WP_090876936.1 | -
6-phosphogluconolactonase | 6-phospho-D-glucono-1,5-lactone + H2O -> 6-Phospho-D-gluconate + H+ | cytosol | 3.1.1.31 | WP_090876061.1 or WP_090876938.1 | -
6-phosphogluconate dehydratase | 6-Phospho-D-gluconate -> 2-Dehydro-3-deoxy-D-gluconate 6-phosphate + H2O | cytosol | 4.2.1.12 | WP_090876867.1 | -
2-dehydro-3-deoxy-phosphogluconate aldolase | 2-Dehydro-3-deoxy-D-gluconate 6-phosphate -> Glyceraldehyde 3-phosphate + Pyruvate | cytosol | 4.1.2.55 | WP_090874796.1 | -
Transaldolase | Glyceraldehyde 3-phosphate + Sedoheptulose 7-phosphate <-> D-Erythrose 4-phosphate + D-Fructose 6-phosphate | cytosol | 2.2.1.2 | WP_090876934.1 | -
Transketolase | D-Erythrose 4-phosphate + D-Xylulose 5-phosphate <-> D-Fructose 6-phosphate + Glyceraldehyde 3-phosphate | cytosol | 2.2.1.1 | WP_090874261.1 or WP_090876933.1 or (WP_090876073.1 and WP_090881023.1) or (WP_090881023.1 and WP_090881083.1) | -
Transketolase | Alpha-D-Ribose 5-phosphate + D-Xylulose 5-phosphate <-> Glyceraldehyde 3-phosphate + Sedoheptulose 7-phosphate | cytosol | 2.2.1.1 | WP_090874261.1 or WP_090876933.1 or (WP_090876073.1 and WP_090881023.1) or (WP_090881023.1 and WP_090881083.1) | -
Phosphogluconate dehydrogenase | 6-Phospho-D-gluconate + NADP+ -> CO2 + NADPH + D-Ribulose 5-phosphate | cytosol | 1.1.1.44 | WP_090874714.1 or WP_090876935.1 | -
Ribulose 5-phosphate 3-epimerase | D-Ribulose 5-phosphate <-> D-Xylulose 5-phosphate | cytosol | 5.1.3.1 | WP_090878214.1 | -
Ribose-5-phosphate isomerase | Alpha-D-Ribose 5-phosphate <-> D-Ribulose 5-phosphate | cytosol | 5.3.1.6 | WP_090874644.1 or WP_090874881.1 or WP_090876747.1 | -
Glucose 6 phosphate isomerase | D-Glucose 6-phosphate <-> Beta D glucose 6 phosphate | cytosol | 5.3.1.9 | WP_090877565.1 | -
Beta-D-Glucose-6-phosphate NADP+ 1-oxoreductase | NADP+ + Beta D glucose 6 phosphate -> 6-phospho-D-glucono-1,5-lactone + H+ + NADPH | cytosol | 1.1.1.49 | WP_090876869.1 | -